# Histidine metabolism - Tabrizicola piscis
KEGG pathway taw00340
Organism: Tabrizicola piscis (Prokaryotes > Bacteria > Alphaproteobacteria > Tabrizicola)
Genes are placed on KEGG's reference pathway by orthology. The organism may not use every step.
Class: Metabolism > Amino acid metabolism

Histidine biosynthesis, PRPP => histidine (module M00026, partly present)
1. 5-Phospho-alpha-D-ribose 1-diphosphate <=> 1-(5-Phospho-D-ribosyl)-ATP. 1-(5-Phospho-D-ribosyl)-ATP + Diphosphate <=> ATP + 5-Phospho-alpha-D-ribose 1-diphosphate (R01071, EC 2.4.2.17). Catalysed by ATP phosphoribosyltransferase: EI545_13140; ATP phosphoribosyltransferase regulatory subunit: EI545_13135.
2. 1-(5-Phospho-D-ribosyl)-ATP => Phosphoribosyl-AMP. 1-(5-Phospho-D-ribosyl)-ATP + H2O <=> Phosphoribosyl-AMP + Diphosphate (R04035, EC 3.6.1.31). Catalysed by phosphoribosyl-ATP pyrophosphohydrolase: EI545_16670.
3. Phosphoribosyl-AMP => 5-(5-Phospho-D-ribosylaminoformimino)-1-(5-phosphoribosyl)-imidazole-4-carboxamide. Phosphoribosyl-AMP + H2O <=> 5-(5-Phospho-D-ribosylaminoformimino)-1-(5-phosphoribosyl)-imidazole-4-carboxamide (R04037, EC 3.5.4.19). Catalysed by phosphoribosyl-AMP cyclohydrolase: hisI (EI545_01135).
4. 5-(5-Phospho-D-ribosylaminoformimino)-1-(5-phosphoribosyl)-imidazole-4-carboxamide <=> N-(5'-Phospho-D-1'-ribulosylformimino)-5-amino-1-(5''-phospho-D-ribosyl)-4-imidazolecarboxamide (R04640, EC 5.3.1.16). Catalysed by phosphoribosylformimino-5-aminoimidazole carboxamide ribotide isomerase: hisA (EI545_16680).
5. N-(5'-Phospho-D-1'-ribulosylformimino)-5-amino-1-(5''-phospho-D-ribosyl)-4-imidazolecarboxamide => D-erythro-1-(Imidazol-4-yl)glycerol 3-phosphate. N-(5'-Phospho-D-1'-ribulosylformimino)-5-amino-1-(5''-phospho-D-ribosyl)-4-imidazolecarboxamide + L-Glutamine <=> D-erythro-1-(Imidazol-4-yl)glycerol 3-phosphate + 1-(5'-Phosphoribosyl)-5-amino-4-imidazolecarboxamide + L-Glutamate (R04558, EC 4.3.2.10). Catalysed by imidazole glycerol-phosphate synthase subunit HisF: hisF (EI545_16675); imidazole glycerol-phosphate synthase subunit HisH: hisH (EI545_16700).
6. D-erythro-1-(Imidazol-4-yl)glycerol 3-phosphate => 3-(Imidazol-4-yl)-2-oxopropyl phosphate. D-erythro-1-(Imidazol-4-yl)glycerol 3-phosphate <=> 3-(Imidazol-4-yl)-2-oxopropyl phosphate + H2O (R03457, EC 4.2.1.19). Catalysed by imidazoleglycerol-phosphate dehydratase: hisB (EI545_16705).
7. 3-(Imidazol-4-yl)-2-oxopropyl phosphate <=> L-Histidinol phosphate. L-Histidinol phosphate + 2-Oxoglutarate <=> 3-(Imidazol-4-yl)-2-oxopropyl phosphate + L-Glutamate (R03243, EC 2.6.1.9). Catalysed by histidinol-phosphate aminotransferase: EI545_13215, EI545_18375.
8. L-Histidinol phosphate => L-Histidinol. Reaction R03013. No gene is listed for this step.
9. L-Histidinol => L-Histidinal. L-Histidinol + NAD+ <=> L-Histidinal + NADH + H+ (R03012, EC 1.1.1.23). Catalysed by histidinol dehydrogenase: hisD (EI545_06305).
10. L-Histidinal => L-Histidine. L-Histidinal + H2O + NAD+ <=> L-Histidine + NADH + H+ (R01163, EC 1.1.1.23). Catalysed by histidinol dehydrogenase: hisD.

Histidine degradation, histidine => N-formiminoglutamate => glutamate (module M00045, partly present)
1. L-Histidine => Urocanate. L-Histidine <=> Urocanate + Ammonia (R01168, EC 4.3.1.3). Catalysed by histidine ammonia-lyase: hutH (EI545_01525).
2. Urocanate => 4-Imidazolone-5-propanoate. 4-Imidazolone-5-propanoate <=> Urocanate + H2O (R02914, EC 4.2.1.49). Catalysed by urocanate hydratase: EI545_01530.
3. 4-Imidazolone-5-propanoate => N-Formimino-L-glutamate. 4-Imidazolone-5-propanoate + H2O <=> N-Formimino-L-glutamate (R02288, EC 3.5.2.7). Catalysed by imidazolonepropionase: EI545_01520.
4. N-Formimino-L-glutamate => N-Formyl-L-glutamate. N-Formimino-L-glutamate + H2O <=> N-Formyl-L-glutamate + Ammonia (R02286, EC 3.5.3.13). Catalysed by formimidoylglutamate deiminase: EI545_01515.
5. N-Formyl-L-glutamate => L-Glutamate. Reaction R00525. No gene is listed for this step.

Further reactions
Imidazole-4-acetaldehyde => Imidazole-4-acetate. Imidazole-4-acetaldehyde + NAD+ + H2O <=> Imidazole-4-acetate + NADH + H+ (R04065, EC 1.2.1.3). Catalysed by aldehyde dehydrogenase (NAD+): EI545_01480, EI545_09885.
N-Methylhistamine => Methylimidazole acetaldehyde. N-Methylhistamine + H2O + Oxygen <=> Methylimidazole acetaldehyde + Ammonia + Hydrogen peroxide (R04674, EC 1.4.3.4). Catalysed by monoamine oxidase: EI545_14285.

Compounds on the reference map, across all species
L-Glutamate; 2-Oxoglutarate; L-Aspartate; 5-Phospho-alpha-D-ribose 1-diphosphate; L-Histidine; Carnosine; Histamine; N-Formimino-L-glutamate; Urocanate; L-Histidinol; N-Formyl-L-aspartate; N-Formyl-L-glutamate; L-Histidinol phosphate; N(pi)-Methyl-L-histidine; beta-Alanyl-N(pi)-methyl-L-histidine; 3-(Imidazol-4-yl)-2-oxopropyl phosphate; L-Histidinal; 1-(5-Phospho-D-ribosyl)-ATP; Phosphoribosyl-AMP; Imidazole-4-acetate; Imidazol-5-yl-pyruvate; N-Formimino-L-aspartate; 4-Imidazolone-5-propanoate; 1-(5-Phosphoribosyl)imidazole-4-acetate; D-erythro-1-(Imidazol-4-yl)glycerol 3-phosphate; 1-(5'-Phosphoribosyl)-5-amino-4-imidazolecarboxamide; 5-(5-Phospho-D-ribosylaminoformimino)-1-(5-phosphoribosyl)-imidazole-4-carboxamide; N-(5'-Phospho-D-1'-ribulosylformimino)-5-amino-1-(5''-phospho-D-ribosyl)-4-imidazolecarboxamide; N-Methylhistamine; Imidazole-4-acetaldehyde; (1-Ribosylimidazole)-4-acetate; 4-Imidazolone-5-acetate; 4-(beta-Acetylaminoethyl)imidazole; Hydantoin-5-propionate; Imidazole lactate; Ergothioneine; Thiourocanic acid; 4-Oxoglutaramate; Hercynine; Methylimidazole acetaldehyde; Methylimidazoleacetic acid; N-Carbamyl-L-glutamate; Isoglutamine; Formylisoglutamine; Dihydrourocanate; S-(Hercyn-2-yl)-L-cysteine S-oxide; gamma-L-Glutamyl-S-(hercyn-2-yl)-L-cysteine S-oxide

Related pathways
Pentose phosphate pathway; Purine metabolism; Alanine, aspartate and glutamate metabolism
